MapMan bin: Lipid metabolism > lipid trafficking > endoplasmic reticulum-plasma membrane lipid transfer
Species: Selaginella moellendorffii
Database: MapMan bin assignment (PLAZA 5.0)
Identifier: 5.8.1
Parent bin: Lipid metabolism > lipid trafficking
Child terms with annotated genes: Lipid metabolism > lipid trafficking > endoplasmic reticulum-plasma membrane lipid transfer > lipid transfer protein (ORP3a) (1); Lipid metabolism > lipid trafficking > endoplasmic reticulum-plasma membrane lipid transfer > endoplasmic reticulum-plasma membrane tethering protein (SYTa/b/c) (3)

Lipid metabolism > lipid trafficking > endoplasmic reticulum-plasma membrane lipid transfer > lipid transfer protein (ORP3a) (1):
- SMO203G0221

Lipid metabolism > lipid trafficking > endoplasmic reticulum-plasma membrane lipid transfer > endoplasmic reticulum-plasma membrane tethering protein (SYTa/b/c) (3):
- SMO367G0486
- SMO353G0268
- SMO364G0568
